Alternate Carbon Metabolism in Lactobacillus diolivorans DSM 14421
Subsystem of EMBL GEMs Lactobacillus diolivorans DSM 14421, a genome-scale metabolic model of Lactobacillus diolivorans DSM 14421. It holds 86 reactions and 73 genes.
The model file names no subsystems; reactions are grouped by the subsystem or pathway that their identifiers have in BiGG, VMH, KEGG or MetaCyc, so a group may be only a fragment of its pathway.

1. 2-dehydro-D-gluconate reductase (NADH) (2DGLCNRx)
   H+ + Nicotinamide adenine dinucleotide - reduced + 2-Dehydro-D-gluconate → D-Gluconate + Nicotinamide adenine dinucleotide  (cytosol)
   Genes: WP_057864910.1 or WP_057866348.1

2. 5-dehydro-D-gluconate reductase (5DGLCNR), EC 1.1.1.69
   5-Dehydro-D-gluconate + H+ + Nicotinamide adenine dinucleotide phosphate - reduced ⇌ D-Gluconate + Nicotinamide adenine dinucleotide phosphate  (cytosol)
   Genes: WP_057865140.1

3. Gluconokinase (GNK), EC 2.7.1.12
   ATP + D-Gluconate → 6-Phospho-D-gluconate + ADP + H+  (cytosol)
   Genes: WP_057866143.1

4. 2-dehydro-D-gluconate reductase (NADPH) (2DGLCNRy), EC 1.1.1.215
   H+ + Nicotinamide adenine dinucleotide phosphate - reduced + 2-Dehydro-D-gluconate → D-Gluconate + Nicotinamide adenine dinucleotide phosphate  (cytosol)
   Genes: WP_057864910.1 or WP_057866348.1

5. 2hh24dd hydratase (2HH24DDH1)
   H2O + 2-Hydroxyhepta-2-4-dienedioate → 2,4-Dihydroxyhept-2-enedioate  (cytosol)
   Genes: WP_057863543.1 or WP_057864538.1

6. 2,4-dihydroxyhept-2-ene-1,7-dioic acid aldolase (DHEDAA), EC 4.1.2.52
   2,4-Dihydroxyhept-2-enedioate → Pyruvate + Succinic semialdehyde  (cytosol)

7. 3-hydroxycinnamate hydroxylase (3HCINNMH), EC 1.14.13.127
   3-hydroxycinnamic acid + H+ + Nicotinamide adenine dinucleotide - reduced + O2 → 2,3-dihydroxicinnamic acid + H2O + Nicotinamide adenine dinucleotide  (cytosol)

8. 2,3-dihydroxycinnamate 1,2-dioxygenase (DHCINDO), EC 1.13.11.16
   2,3-dihydroxicinnamic acid + O2 → H+ + 2-hydroxy-6-ketononatrienedioate  (cytosol)

9. 2-hydroxy-6-ketononotrienedioate hydrolase (HKNTDH), EC 3.7.1.14
   H2O + 2-hydroxy-6-ketononatrienedioate → Fumarate + H+ + 2-Oxopent-4-enoate  (cytosol)
   Genes: WP_057864678.1

10. 2-oxopent-4-enoate hydratase (OP4ENH), EC 4.2.1.80
   H2O + 2-Oxopent-4-enoate → 4-Hydroxy-2-oxopentanoate  (cytosol)
   Genes: WP_057863543.1

11. 4-hydroxy-2-oxopentanoate aldolase (HOPNTAL), EC 4.1.3.39
   4-Hydroxy-2-oxopentanoate → Acetaldehyde + Pyruvate  (cytosol)

12. Aldehyde dehydrogenase (acetaldehyde, NAD) (ALDD2x), EC 1.2.1.5
   Acetaldehyde + H2O + Nicotinamide adenine dinucleotide → Acetate + 2 H+ + Nicotinamide adenine dinucleotide - reduced  (cytosol)
   Genes: WP_057865866.1

13. Adenosine hydrolase (ADNUC), EC 3.2.2.8
   Adenosine + H2O → Adenine + D-Ribose  (cytosol)
   Genes: rihC [WP_057864526_1]

14. Ribokinase (RBK), EC 2.7.1.15
   ATP + D-Ribose → ADP + H+ + Alpha-D-Ribose 5-phosphate  (cytosol)
   Genes: rbsK [WP_057864599_1]

15. Phosphopentomutase (PPM), EC 5.4.2, 5.4.2.2, 5.4.2.7
   Alpha-D-Ribose 1-phosphate ⇌ Alpha-D-Ribose 5-phosphate  (cytosol)
   Genes: WP_057866160.1

16. Ribose 5-phosphate phosphatase (R5PP)
   H2O + Alpha-D-Ribose 5-phosphate → Phosphate + D-Ribose  (cytosol)
   Genes: WP_057866043.1

17. Alcohol dehydrogenase (glycerol) (ALCD19), EC 1.1.1.72
   D-Glyceraldehyde + H+ + Nicotinamide adenine dinucleotide - reduced ⇌ Glycerol + Nicotinamide adenine dinucleotide  (cytosol)
   Genes: WP_057863932.1

18. Glycerol dehydrogenase (GLYCDx), EC 1.1.1.6
   Glycerol + Nicotinamide adenine dinucleotide → Dihydroxyacetone + H+ + Nicotinamide adenine dinucleotide - reduced  (cytosol)
   Genes: ACZYQ1_RS06685 [WP_057865170_1]

19. Glycerol kinase (GLYK), EC 2.7.1.30
   ATP + Glycerol → ADP + Glycerol 3-phosphate + H+  (cytosol)
   Genes: glpK [WP_057865017_1] or WP_057865660.1

20. Glycerol-3-phosphate dehydrogenase (NADP) (G3PD2), EC 1.1.1.94
   Glycerol 3-phosphate + Nicotinamide adenine dinucleotide phosphate ⇌ Dihydroxyacetone phosphate + H+ + Nicotinamide adenine dinucleotide phosphate - reduced  (cytosol)
   Genes: WP_057865415.1

21. Tagatose-bisphosphate aldolase (TGBPA), EC 4.1.2.40
   D-Tagatose 1,6-biphosphate ⇌ Dihydroxyacetone phosphate + Glyceraldehyde 3-phosphate  (cytosol)
   Genes: WP_057864756.1

22. Glycerol-3-phosphatase (G3PT), EC 3.1.3.21
   Glycerol 3-phosphate + H2O → Glycerol + Phosphate  (cytosol)
   Genes: WP_057866043.1

23. Alcohol dehydrogenase (butanol) (ALCD4), EC 1.1.1, 1.1.1.-
   Nicotinamide adenine dinucleotide + Butanol ⇌ Butanal + H+ + Nicotinamide adenine dinucleotide - reduced  (cytosol)
   Genes: WP_057863965.1

24. Allantoate amidohydrolase (ALLTAMH), EC 3.5.3.9
   Allantoate + 2 H+ + 2 H2O → CO2 + 2 Ammonium + (-)-Ureidoglycolate  (cytosol)
   Genes: WP_057863722.1

25. N-acetyl-D-mannosamine kinase (AMANK), EC 2.7.1.60
   N-Acetyl-D-mannosamine + ATP → N-Acetyl-D-mannosamine 6-phosphate + ADP + H+  (cytosol)
   Genes: WP_057865413.1

26. N-acetylmannosamine 6-phosphate epimerase (AMANAPEr), EC 5.1.3.9
   N-Acetyl-D-mannosamine 6-phosphate ⇌ N-Acetyl-D-glucosamine 6-phosphate  (cytosol)

27. N-acetylglucosamine-6-phosphate deacetylase (AGDC), EC 3.5.1.25
   N-Acetyl-D-glucosamine 6-phosphate + H2O → Acetate + D-Glucosamine 6-phosphate  (cytosol)
   Genes: WP_057865319.1

28. L-fucose isomerase (ARABDI), EC 5.3.1.3
   D Arabinose ⇌ D-Ribulose  (cytosol)
   Genes: WP_057863994.1

29. L-arabinose isomerase (ARAI), EC 5.3.1.4
   L-Arabinose ⇌ L-Ribulose  (cytosol)
   Genes: WP_057864994.1

30. L-ribulokinase (L-ribulose) (RBK_L1), EC 2.7.1.16
   ATP + L-Ribulose → ADP + H+ + L-Ribulose 5-phosphate  (cytosol)
   Genes: WP_057864113.1 or WP_057864194.1

31. L-ribulose-phosphate 4-epimerase (RBP4E), EC 5.1.3.4
   L-Ribulose 5-phosphate ⇌ D-Xylulose 5-phosphate  (cytosol)
   Genes: WP_057864114.1

32. Arginine deiminase (ARGDr), EC 3.5.3.6
   L-Arginine + H2O → L-Citrulline + Ammonium  (cytosol)
   Genes: WP_057864148.1

33. Cytidine hydrolase (CYTDH), EC 3.2.2.8
   Cytidine + H2O → Cytosine + D-Ribose  (cytosol)
   Genes: WP_057864181.1 or rihC [WP_057864526_1] or WP_057865793.1

34. Deoxyribokinase (DRBK), EC 2.7.1.15
   ATP + Deoxyribose → 2-Deoxy-D-ribose 5-phosphate + ADP + H+  (cytosol)
   Genes: rbsK [WP_057864599_1]

35. Deoxyribose-phosphate aldolase (DRPA), EC 4.1.2.4
   2-Deoxy-D-ribose 5-phosphate → Acetaldehyde + Glyceraldehyde 3-phosphate  (cytosol)
   Genes: WP_057866161.1

36. Phosphopentomutase 2 (deoxyribose) (PPM2), EC 5.4.2.7
   2-Deoxy-D-ribose 1-phosphate ⇌ 2-Deoxy-D-ribose 5-phosphate  (cytosol)
   Genes: WP_057866160.1

37. Beta-fructofuranosidase (FFSD), EC 3.2.1.26
   H2O + Sucrose 6-phosphate → D-Fructose + D-Glucose 6-phosphate  (cytosol)
   Genes: WP_057866243.1

38. Hexokinase (D-fructose:ATP) (HEX7), EC 2.7.1.4
   ATP + D-Fructose → ADP + D-Fructose 6-phosphate + H+  (cytosol)
   Genes: scrK [WP_057864905_1] or ACZYQ1_RS07055 [WP_057865232_1]

39. D-fructose 6-phosphate phosphatase (F6PP)
   D-Fructose 6-phosphate + H2O → D-Fructose + Phosphate  (cytosol)
   Genes: WP_057866043.1

40. Xylose isomerase (XYLI2), EC 5.3.1.5
   D-Glucose ⇌ D-Fructose  (cytosol)
   Genes: xylA [WP_057865247_1]

41. Mannose-6-phosphate isomerase (MAN6PI), EC 5.3.1.8
   D-Mannose 6-phosphate ⇌ D-Fructose 6-phosphate  (cytosol)
   Genes: WP_057865273.1

42. Phosphoglucomutase (PGMT), EC 5.4.2.5
   D-Glucose 1-phosphate ⇌ D-Glucose 6-phosphate  (cytosol)
   Genes: ACZYQ1_RS14315 [WP_057865331_1] or glmM [WP_057865447_1] or WP_057865727.1

43. Alpha,alpha-trehalose-phosphate synthase (UDP-forming) (TRE6PS), EC 2.4.1.15
   D-Glucose 6-phosphate + UDPglucose → H+ + Alpha,alpha'-Trehalose 6-phosphate + UDP  (cytosol)

44. Trehalose-6-phosphate hydrolase (TRE6PH), EC 3.2.1.93
   H2O + Alpha,alpha'-Trehalose 6-phosphate → D-Glucose 6-phosphate + D-Glucose  (cytosol)
   Genes: WP_057864855.1

45. A-galactosidase (melibiose) (GALS3), EC 3.2.1.22
   H2O + Melibiose → D-Galactose + D-Glucose  (cytosol)
   Genes: WP_057864964.1 or WP_057865118.1

46. Galactokinase (GALKr), EC 2.7.1.6
   ATP + D-Galactose ⇌ ADP + Alpha-D-Galactose 1-phosphate + H+  (cytosol)
   Genes: WP_083485090.1

47. Glucarate dehydratase (GLCRD), EC 4.2.1.40
   D-Glucarate → 5-Dehydro-4-deoxy-D-glucarate + H2O  (cytosol)
   Genes: WP_057864965.1

48. 5-dehydro-4-deoxyglucarate aldolase (GLCRAL), EC 4.1.2.20
   5-Dehydro-4-deoxy-D-glucarate → 2-Hydroxy-3-oxopropanoate + Pyruvate  (cytosol)

49. Tartronate semialdehyde reductase (TRSARr), EC 1.1.1.60
   2-Hydroxy-3-oxopropanoate + H+ + Nicotinamide adenine dinucleotide - reduced ⇌ (R)-Glycerate + Nicotinamide adenine dinucleotide  (cytosol)
   Genes: WP_083485071.1

50. Galactitol-1-phosphate dehydrogenase (GLTPD), EC 1.1.1.251, 1.1.1.
   Galactitol 1-phosphate + Nicotinamide adenine dinucleotide ⇌ H+ + Nicotinamide adenine dinucleotide - reduced + D-Tagatose 6-phosphate  (cytosol)

51. Phosphofructokinase (PFK_2), EC 2.7.1.56
   ATP + D-Tagatose 6-phosphate → ADP + H+ + D-Tagatose 1,6-biphosphate  (cytosol)

52. Glucuronate isomerase (D-glucuronate) (GUI1), EC 5.3.1.12
   D-Glucuronate ⇌ D-Fructuronate  (cytosol)
   Genes: WP_057864271.1 or WP_057864970.1

53. Mannonate oxidoreductase (MANAO), EC 1.1.1.57
   D-Mannonate + Nicotinamide adenine dinucleotide ⇌ D-Fructuronate + H+ + Nicotinamide adenine dinucleotide - reduced  (cytosol)
   Genes: ACZYQ1_RS03045 [WP_057864969_1]

54. Glucuronate isomerase (D-galacturonate) (GUI2), EC 5.3.1.12
   D-Galacturonate ⇌ D-Tagaturonate  (cytosol)
   Genes: WP_057864271.1 or WP_057864970.1

55. 3-hydroxyadipyl-CoA dehydrogenase (NAD+) (HADPCOADH3), EC 1.1.1.35
   (3S)-3-Hydroxyadipyl-CoA + Nicotinamide adenine dinucleotide ⇌ H+ + Nicotinamide adenine dinucleotide - reduced + 3-Oxoadipyl-CoA  (cytosol)
   Genes: WP_057863600.1

56. Hydroxypyruvate reductase (NADH) (HPYRRx), EC 1.1.1.81
   H+ + Hydroxypyruvate + Nicotinamide adenine dinucleotide - reduced → (R)-Glycerate + Nicotinamide adenine dinucleotide  (cytosol)
   Genes: WP_057864910.1 or WP_057865855.1 or WP_057866097.1 or WP_057866348.1

57. Hydroxypyruvate reductase (NADPH) (HPYRRy), EC 1.1.1.81
   H+ + Hydroxypyruvate + Nicotinamide adenine dinucleotide phosphate - reduced → (R)-Glycerate + Nicotinamide adenine dinucleotide phosphate  (cytosol)
   Genes: WP_057864910.1 or WP_057866348.1

58. L-idonate 5-dehydrogenase (IDOND), EC 1.1.1.366
   5-Dehydro-D-gluconate + H+ + Nicotinamide adenine dinucleotide - reduced ⇌ L-Idonate + Nicotinamide adenine dinucleotide  (cytosol)
   Genes: WP_057865139.1

59. L-indonate 5-dehydrogenase (NADP) (IDOND2), EC 1.1.1.264
   5-Dehydro-D-gluconate + H+ + Nicotinamide adenine dinucleotide phosphate - reduced → L-Idonate + Nicotinamide adenine dinucleotide phosphate  (cytosol)
   Genes: WP_057865139.1

60. Ketoinositol reductase (INOSR)
   Myo-Inositol + Nicotinamide adenine dinucleotide phosphate ⇌ H+ + Nicotinamide adenine dinucleotide phosphate - reduced + 2-Inosose  (cytosol)
   Genes: WP_057864183.1 or WP_057864188.1

61. B-galactosidase (LACZ), EC 3.2.1.23
   H2O + Lactose → D-Galactose + D-Glucose  (cytosol)
   Genes: WP_057864260.1 or WP_057864668.1

62. B-galactosidase (LACZpp), EC 3.2.1.23
   H2O + Lactose → D-Galactose + D-Glucose  (periplasm)

63. Lactaldehyde dehydrogenase (LCADi), EC 1.2.1.22
   H2O + L-Lactaldehyde + Nicotinamide adenine dinucleotide → 2 H+ + L-Lactate + Nicotinamide adenine dinucleotide - reduced  (cytosol)
   Genes: aldA [WP_057865962_1]

64. Maltodextrin glucosidase (maltoheptaose) (MLTG5), EC 3.2.1.20
   H2O + Maltoheptaose → D-Glucose + Maltohexaose  (cytosol)
   Genes: WP_057864855.1 or WP_057864964.1

65. Maltodextrin glucosidase (maltohexaose) (MLTG4), EC 3.2.1.20
   H2O + Maltohexaose → D-Glucose + Maltopentaose  (cytosol)
   Genes: WP_057864855.1 or WP_057864964.1

66. Maltodextrin glucosidase (maltopentaose) (MLTG3), EC 3.2.1.74
   H2O + Maltopentaose → D-Glucose + Maltotetraose  (cytosol)
   Genes: WP_057864855.1 or WP_057864964.1

67. Maltodextrin glucosidase (maltotetraose) (MLTG2)
   H2O + Maltotetraose → D-Glucose + Maltotriose  (cytosol)
   Genes: WP_057864855.1 or WP_057864964.1

68. Maltodextrin glucosidase (maltotriose) (MLTG1), EC 3.2.1.20
   H2O + Maltotriose → D-Glucose + Maltose  (cytosol)
   Genes: WP_057864855.1 or WP_057864964.1

69. D-mannonate hydrolyase (MNNH), EC 4.2.1.8
   D-Mannonate → 2-Dehydro-3-deoxy-D-gluconate + H2O  (cytosol)
   Genes: WP_057863764.1

70. 2-dehydro-3-deoxygluconokinase (DDGLK), EC 2.7.1.45
   2-Dehydro-3-deoxy-D-gluconate + ATP → 2-Dehydro-3-deoxy-D-gluconate 6-phosphate + ADP + H+  (cytosol)
   Genes: WP_057863763.1 or WP_057864267.1

71. Phosphoglycolate phosphatase (PGLYCP), EC 3.1.3.18
   2-Phosphoglycolate + H2O → Glycolate + Phosphate  (cytosol)
   Genes: ACZYQ1_RS14315 [WP_057865331_1] or WP_083484871.1

72. Glycolate oxidase (GLYCTO2)
   Glycolate + Ubiquinone-8 → Glyoxylate + Ubiquinol-8  (cytosol)
   Genes: WP_057865181.1

73. Glycolate oxidase (GLYCTO3)
   Glycolate + Menaquinone 8 → Glyoxylate + Menaquinol 8  (cytosol)
   Genes: WP_057865181.1

74. Glycolate oxidase (GLYCTO4)
   2-Demethylmenaquinone 8 + Glycolate → 2-Demethylmenaquinol 8 + Glyoxylate  (cytosol)
   Genes: WP_057865181.1

75. Phosphomannomutase (PMANM), EC 5.4.2.8
   D-Mannose 1-phosphate ⇌ D-Mannose 6-phosphate  (cytosol)
   Genes: WP_057865002.1

76. Mannose 6-phosphate phosphatase (MN6PP)
   H2O + D-Mannose 6-phosphate → D-Mannose + Phosphate  (cytosol)
   Genes: WP_057866043.1

77. Pyruvate synthase (POR3b)
   2-Oxobutanoate + Coenzyme A + Ferredoxin (oxidized form 4:2) ⇌ CO2 + H+ + Propanoyl-CoA + Ferredoxin (reduced form 4:2)  (cytosol)

78. Phosphate acetyltransferase (PTA2), EC 2.3.1.8
   Phosphate + Propanoyl-CoA → Coenzyme A + Propanoyl phosphate  (cytosol)
   Genes: WP_057865439.1

79. Propionate kinase (PPAKr), EC 2.7.2.15
   ADP + Propanoyl phosphate ⇌ ATP + Propionate (n-C3:0)  (cytosol)
   Genes: ACZYQ1_RS11935 [WP_057863802_1] or WP_057864979.1 or ACZYQ1_RS02425 [WP_057866261_1]

80. Acetate-CoA ligase (ADP-forming) (ACCOAL), EC 6.2.1.13
   ATP + Coenzyme A + Propionate (n-C3:0) → ADP + Phosphate + Propanoyl-CoA  (cytosol)

81. Propanediol dehydratase (PPDD), EC 4.2.1.28
   (S)-Propane-1,2-diol → H2O + Propanal  (cytosol)
   Genes: WP_057866250.1 and ACZYQ1_RS02485 [WP_057866251_1] and WP_057866325.1

82. Sucrose hydrolyzing enzyme (SUCR), EC 3.2.1.48
   H2O + Sucrose → D-Fructose + D-Glucose  (cytosol)
   Genes: WP_057864855.1 or WP_057866243.1

83. UDPglucose 4-epimerase (UDPG4E), EC 5.1.3.2
   UDPglucose ⇌ UDPgalactose  (cytosol)
   Genes: WP_057864828.1 or galE [WP_057865370_1]

84. Uridine hydrolase (URIH), EC 3.2.2.3
   H2O + Uridine → D-Ribose + Uracil  (cytosol)
   Genes: WP_057864181.1 or rihC [WP_057864526_1] or WP_057865793.1

85. Xylose isomerase (XYLI1), EC 5.3.1.5
   D-Xylose ⇌ D-Xylulose  (cytosol)
   Genes: xylA [WP_057865247_1]

86. Xylulokinase (XYLK), EC 2.7.1.17
   ATP + D-Xylulose → ADP + H+ + D-Xylulose 5-phosphate  (cytosol)
   Genes: WP_057865248.1